# RNA biosynthesis > RNA polymerase II-dependent transcription > RNA polymerase-II phosphorylation/dephosphorylation > CTDK-I protein kinase complex

Organism: Triticum turgidum
Source: MapMan bin assignment (PLAZA 5.0)

RNA biosynthesis > RNA polymerase II-dependent transcription > RNA polymerase-II phosphorylation/dephosphorylation > CTDK-I protein kinase complex > catalytic component CDKC-1/CTK1 (4):
TRITD3Av1G273500, TRITD3Bv1G268390, TRITD1Av1G156670, TRITD1Bv1G143240

RNA biosynthesis > RNA polymerase II-dependent transcription > RNA polymerase-II phosphorylation/dephosphorylation > CTDK-I protein kinase complex > T-class cyclin regulatory component (8):
TRITD2Av1G206550, TRITD2Bv1G169840, TRITD4Av1G148490, TRITD4Av1G148920, TRITD4Bv1G046370, TRITD4Bv1G046540, TRITD5Av1G063040, TRITD5Bv1G065410

Identifier: 15.3.2.1
Parent bin: RNA biosynthesis > RNA polymerase II-dependent transcription > RNA polymerase-II phosphorylation/dephosphorylation
Child terms with annotated genes: RNA biosynthesis > RNA polymerase II-dependent transcription > RNA polymerase-II phosphorylation/dephosphorylation > CTDK-I protein kinase complex > catalytic component CDKC-1/CTK1 (4); RNA biosynthesis > RNA polymerase II-dependent transcription > RNA polymerase-II phosphorylation/dephosphorylation > CTDK-I protein kinase complex > T-class cyclin regulatory component (8)
